Hydrogen sulfide biosynthesis in Actinomadura citrea

Class: Sulfur metabolism. Proteins placed by automatic annotation (unreviewed entries).

Sub-pathway: sulfite from sulfate
Step 2 of 3: adenylyl-sulfate kinase (EC 2.7.1.25). Genes: cysC (BJ999_001595, A0A7Y9G7A0)
  adenosine 5'-phosphosulfate + ATP = 3'-phosphoadenylyl sulfate + ADP + H(+) [RHEA:24152]
